Fatty acid activation in Ectothiorhodospira magna B7 7
Subsystem of EMBL GEMs Ectothiorhodospira magna B7 7, a genome-scale metabolic model of Ectothiorhodospira magna B7 7. It holds 3 reactions and 3 genes.
The model file names no subsystems; reactions are grouped by the subsystem or pathway that their identifiers have in BiGG, VMH, KEGG or MetaCyc, so a group may be only a fragment of its pathway.

1. Fatty acid  CoA ligase  hexadecanoate, EC 6.2.1.3
   ATP + Coenzyme A + Hexadecanoate (n-C16:0) => AMP + Palmitoyl-CoA (n-C16:0CoA) + Diphosphate  (cytosol)
   Genes: WP_090202337.1 or WP_090203137.1 or WP_090207415.1

2. Fatty acid  CoA ligase  hexadecenoate
   ATP + Coenzyme A + Hexadecenoate (n-C16:1) => AMP + Hexadecenoyl-CoA (n-C16:1CoA) + Diphosphate  (cytosol)
   Genes: WP_090202337.1

3. Fatty acid  CoA ligase  octadecenoate
   ATP + Coenzyme A + Octadecenoate (n-C18:1) => AMP + Octadecenoyl-CoA (n-C18:1CoA) + Diphosphate  (cytosol)
   Genes: WP_090202337.1